A KEGG organism pathway
Organism: Bifidobacterium dentium Bd1 (Prokaryotes > Bacteria > Actinomycetota > Bifidobacterium)
The steps and any description are KEGG's general ones. This genome's genes are matched to them by orthology.

Genes
* rncS (BDP_0320): rncS Ribonuclease III [K03685; EC 3.1.26.3]
* orn (BDP_0626): orn Oligoribonuclease [K13288; EC 3.1.-.-]

The pathway described above: Ribosome biogenesis in eukaryotes - Bifidobacterium dentium Bd1
KEGG pathway bde03008
Class: Genetic Information Processing > Translation

Ribosomes are the cellular factories responsible for making proteins. In eukaryotes, ribosome biogenesis involves the production and correct assembly of four rRNAs and about 80 ribosomal proteins. It requires hundreds of factors not present in the mature particle. In the absence of these proteins, ribosome biogenesis is stalled and cell growth is terminated even under optimal growth conditions. The primary pre-rRNA transcript is assembled into the 90S pre-ribosome, which contains both 40S and 60S assembly factors. Within this complex, the pre-rRNA is cleaved. pre-60S ribosomes are subjected to several sequential processing steps in the nucleoplasm involving numerous assembly intermediates before it is exported to the cytoplasm and matured into the 60S ribosomal subunit. The pre-40S ribosome is matured to the small ribosomal subunit in the cytoplasm by cleavage.
